CDP-diacylglycerol biosynthesis in Leucopsar rothschildi

Class: Phospholipid metabolism. Proteins placed by automatic annotation (unreviewed entries).

Sub-pathway: CDP-diacylglycerol from sn-glycerol 3-phosphate
Step 3 of 3: phosphatidate cytidylyltransferase (EC 2.7.7.41). Genes: Cds2 (LEUROT_R09777, A0A7K8EUR2)
  a 1,2-diacyl-sn-glycero-3-phosphate + CTP + H(+) = a CDP-1,2-diacyl-sn-glycerol + diphosphate [RHEA:16229]
  1-octadecanoyl-2-(9Z-octadecenoyl)-sn-glycero-3-phosphate + CTP + H(+) = 1-octadecanoyl-2-(9Z-octadecenoyl)-sn-glycero-3-cytidine-5'-diphosphate + diphosphate [RHEA:45664]
  1-octadecanoyl-2-(5Z,8Z,11Z,14Z-eicosatetraenoyl)-sn-glycero-3-phosphate + CTP + H(+) = 1-octadecanoyl-2-(5Z,8Z,11Z,14Z-eicosatetraenoyl)-sn-glycero-3-cytidine-5'-diphosphate + diphosphate [RHEA:45648]
  1-octadecanoyl-2-(9Z,12Z-octadecadienoyl)-sn-glycero-3-phosphate + CTP + H(+) = 1-octadecanoyl-2-(9Z,12Z-octadecadienoyl)-sn-glycero-3-cytidine-5'-diphosphate + diphosphate [RHEA:45660]
  1-hexadecanoyl-2-(5Z,8Z,11Z,14Z-eicosatetraenoyl)-sn-glycero-3-phosphate + CTP + H(+) = 1-hexadecanoyl-2-(5Z,8Z,11Z,14Z-eicosatetraenoyl)-sn-glycero-3-cytidine-5'-diphosphate + diphosphate [RHEA:45652]
  1,2-di-(5Z,8Z,11Z,14Z)-eicosatetraenoyl-sn-glycero-3-phosphate + CTP + H(+) = 1,2-di-(5Z,8Z,11Z,14Z-eicosatetraenoyl)-sn-glycero-3-cytidine-5'-diphosphate + diphosphate [RHEA:45656]
  1,2-di-(9Z,12Z-octadecadienoyl)-sn-glycero-3-phosphate + CTP + H(+) = 1,2-di-(9Z,12Z-octadecadienoyl)-sn-glycero-3-cytidine-5'-diphosphate + diphosphate [RHEA:45672]
  1,2-di-(9Z-octadecenoyl)-sn-glycero-3-phosphate + CTP + H(+) = 1,2-di-(9Z-octadecenoyl)-sn-glycero-3-cytidine-5'-diphosphate + diphosphate [RHEA:45676]
  1-octadecanoyl-2-(4Z,7Z,10Z,13Z,16Z,19Z-docosahexaenoyl)-sn-glycero-3-phosphate + CTP + H(+) = 1-octadecanoyl-2-(4Z,7Z,10Z,13Z,16Z,19Z-docosahexaenoyl)-sn-glycero-3-cytidine-5'-diphosphate + diphosphate [RHEA:45668]
Step 3 of 3: phosphatidate cytidylyltransferase (EC 2.7.7.41). Genes: Cds1 (LEUROT_R03218, A0A7K8EIC0)
  a 1,2-diacyl-sn-glycero-3-phosphate + CTP + H(+) = a CDP-1,2-diacyl-sn-glycerol + diphosphate [RHEA:16229]
  1,2-di-(9Z,12Z-octadecadienoyl)-sn-glycero-3-phosphate + CTP + H(+) = 1,2-di-(9Z,12Z-octadecadienoyl)-sn-glycero-3-cytidine-5'-diphosphate + diphosphate [RHEA:45672]
  1,2-di-(9Z-octadecenoyl)-sn-glycero-3-phosphate + CTP + H(+) = 1,2-di-(9Z-octadecenoyl)-sn-glycero-3-cytidine-5'-diphosphate + diphosphate [RHEA:45676]
  1-hexadecanoyl-2-(5Z,8Z,11Z,14Z-eicosatetraenoyl)-sn-glycero-3-phosphate + CTP + H(+) = 1-hexadecanoyl-2-(5Z,8Z,11Z,14Z-eicosatetraenoyl)-sn-glycero-3-cytidine-5'-diphosphate + diphosphate [RHEA:45652]
  1-octadecanoyl-2-(9Z,12Z-octadecadienoyl)-sn-glycero-3-phosphate + CTP + H(+) = 1-octadecanoyl-2-(9Z,12Z-octadecadienoyl)-sn-glycero-3-cytidine-5'-diphosphate + diphosphate [RHEA:45660]
  1-octadecanoyl-2-(4Z,7Z,10Z,13Z,16Z,19Z-docosahexaenoyl)-sn-glycero-3-phosphate + CTP + H(+) = 1-octadecanoyl-2-(4Z,7Z,10Z,13Z,16Z,19Z-docosahexaenoyl)-sn-glycero-3-cytidine-5'-diphosphate + diphosphate [RHEA:45668]
  1,2-di-(5Z,8Z,11Z,14Z)-eicosatetraenoyl-sn-glycero-3-phosphate + CTP + H(+) = 1,2-di-(5Z,8Z,11Z,14Z-eicosatetraenoyl)-sn-glycero-3-cytidine-5'-diphosphate + diphosphate [RHEA:45656]
  1-octadecanoyl-2-(9Z-octadecenoyl)-sn-glycero-3-phosphate + CTP + H(+) = 1-octadecanoyl-2-(9Z-octadecenoyl)-sn-glycero-3-cytidine-5'-diphosphate + diphosphate [RHEA:45664]
  1-octadecanoyl-2-(5Z,8Z,11Z,14Z-eicosatetraenoyl)-sn-glycero-3-phosphate + CTP + H(+) = 1-octadecanoyl-2-(5Z,8Z,11Z,14Z-eicosatetraenoyl)-sn-glycero-3-cytidine-5'-diphosphate + diphosphate [RHEA:45648]

Not placed at a step:
Other members. Genes: Tamm41 (LEUROT_R13753, A0A7K8EJU1)
